A KEGG organism pathway
Organism: Rufibacter sp. DG15C (Prokaryotes > Bacteria > Bacteroidota > Rufibacter)
Projected from a reference pathway through KEGG orthologs, so not all of it need apply to this organism.

[Reactions]
- Trinitrotoluene => 4-Hydroxylamino-2,6-dinitrotoluene. Trinitrotoluene + 2 NADPH + 2 H+ <=> 4-Hydroxylamino-2,6-dinitrotoluene + 2 NADP+ + H2O (R08014, EC 1.-.-.-). Catalysed by N-ethylmaleimide reductase: TH61_07440.
- Trinitrotoluene => 4-Hydroxylamino-2,6-dinitrotoluene. Trinitrotoluene + 2 NADH + 2 H+ <=> 4-Hydroxylamino-2,6-dinitrotoluene + 2 NAD+ + H2O (R08017, EC 1.-.-.-). Catalysed by N-ethylmaleimide reductase: TH61_07440.
- Trinitrotoluene => 2-Hydroxylamino-4,6-dinitrotoluene. Trinitrotoluene + 2 NADH + 2 H+ <=> 2-Hydroxylamino-4,6-dinitrotoluene + 2 NAD+ + H2O (R08042, EC 1.-.-.-). Catalysed by N-ethylmaleimide reductase: TH61_07440.

The pathway described above: Nitrotoluene degradation - Rufibacter sp. DG15C
KEGG pathway rud00633
Class: Metabolism > Xenobiotics biodegradation and metabolism
